Pathway: trifunctional protein deficiency pathway
Species: Rattus rattus
Database: Rat Genome Database Pathway Ontology annotations
Description: Trifunctional protein deficiency is caused by alteration in the fatty acid beta degradation pathway. Specifically, mutations in the alpha and beta subunits of the mitochondrial enzyme that catalyzes the last three steps, have been linked to this inherited metabolic condition.
Identifier: PW:0001627
Parent terms: is a inborn error of lipid metabolism pathway
Evidence codes: ISO sequence orthology

Genes annotated directly: ISO from SMPDB (14):
Acaa2, Acadl, Acadm, Acads, Acadsb, Acadvl, Acat1, Acsl1, Cpt1a, Cpt2, Echs1, Gcdh, Hadha, Hadhb
